Pentose phosphate pathway in Pediococcus claussenii ATCC BAA-344

Genome GCF_000237995.1 (Bacilli); 5 of 8 orthologous groups present.

- Zwf, Glucose-6-phosphate dehydrogenase (COG0364; EC 1.1.1.49): PECL_RS03440 (WP_014215207.1, 496 aa)
  D-glucose 6-phosphate + NADP(+) = 6-phospho-D-glucono-1,5-lactone + NADPH + H(+)
- Pgl, 6-phosphogluconolactonase (COG0363; EC 3.1.1.31): PECL_RS02130 (WP_014214954.1, 237 aa)
  6-phospho-D-glucono-1,5-lactone + H2O = 6-phospho-D-gluconate + H(+)
- Gnd, 6-phosphogluconate dehydrogenase (COG0362; EC 1.1.1.44): PECL_RS05365 (WP_014215579.1, 472 aa)
  6-phospho-D-gluconate + NADP(+) = D-ribulose 5-phosphate + CO2 + NADPH
- Rpe, Ribulose-5-phosphate 3-epimerase (COG0036; EC 5.1.3.1): PECL_RS05025 (WP_014215511.1, 215 aa)
  D-ribulose 5-phosphate = D-xylulose 5-phosphate
- RpiA, Ribose 5-phosphate isomerase A (COG0120; EC 5.3.1.6): PECL_RS01750 (WP_014214879.1, 228 aa)
  aldehydo-D-ribose 5-phosphate = D-ribulose 5-phosphate
Not found in this genome: RpiB (COG0698), TktA (COG0021), TalB (COG0176)
